AGORA2 Bifidobacterium animalis RH: Starch and sucrose metabolism
Organism: Bifidobacterium animalis RH
17 reactions and 8 genes.

1. 1,4-beta-D-Glucan glucohydrolase, EC 3.2.1.21
   cellobiose + H2O → 2 D-glucose  (cytosol)
   Genes: Bifidobacterium_animalis_RH__.RAST.CDS.152 or Bifidobacterium_animalis_RH__.RAST.CDS.45

2. beta-glucosidase (methyl-alpha-D-glucoside), EC 3.2.1.21
   H2O + alpha-Methyl-D-glucoside ⇌ D-glucose + methanol  (cytosol)
   Genes: Bifidobacterium_animalis_RH__.RAST.CDS.152 or Bifidobacterium_animalis_RH__.RAST.CDS.45

3. beta-glucosidase, EC 3.2.1.21
   H2O + beta-Methylglucoside ⇌ D-glucose + methanol  (cytosol)
   Genes: Bifidobacterium_animalis_RH__.RAST.CDS.152 or Bifidobacterium_animalis_RH__.RAST.CDS.45

4. Maltodextrin glucosidase (dextrin), EC 3.2.1.20
   Dextrin + 5 H2O → 6 D-glucose  (cytosol)
   Genes: Bifidobacterium_animalis_RH__.RAST.CDS.1603

5. glycogen phosphorylase
   Glycogen + phosphate → D-Glucose 1-phosphate  (cytosol)
   Genes: Bifidobacterium_animalis_RH__.RAST.CDS.74

6. Isomaltose 6-alpha-D-glucanohydrolase, EC 3.2.1.10
   H2O + Isomaltose, Brachiose → 2 D-glucose  (cytosol)
   Genes: Bifidobacterium_animalis_RH__.RAST.CDS.1603

7. maltose trehalose isomerase, EC 5.4.99.16
   Trehalose ⇌ Maltose  (cytosol)
   Genes: Bifidobacterium_animalis_RH__.RAST.CDS.1582

8. Amylomaltase (maltotriose), EC 2.4.1.25
   Maltose + maltotriose → D-glucose + Maltotetraose  (cytosol)
   Genes: Bifidobacterium_animalis_RH__.RAST.CDS.1583 or Bifidobacterium_animalis_RH__.RAST.CDS.386

9. Amylomaltase (maltotetraose), EC 2.4.1.25
   Maltose + Maltotetraose → D-glucose + maltopentaose  (cytosol)
   Genes: Bifidobacterium_animalis_RH__.RAST.CDS.1583 or Bifidobacterium_animalis_RH__.RAST.CDS.386

10. Amylomaltase (maltopentaose), EC 2.4.1.25
   Maltose + maltopentaose → D-glucose + Maltohexaose  (cytosol)
   Genes: Bifidobacterium_animalis_RH__.RAST.CDS.1583 or Bifidobacterium_animalis_RH__.RAST.CDS.386

11. Amylomaltase (maltohexaose), EC 2.4.1.25
   Maltose + Maltohexaose → D-glucose + maltoheptaose  (cytosol)
   Genes: Bifidobacterium_animalis_RH__.RAST.CDS.386 or Bifidobacterium_animalis_RH__.RAST.CDS.1583

12. Maltodextrin glucosidase (maltoheptaose), EC 3.2.1.1
   H2O + maltoheptaose → D-glucose + Maltohexaose  (cytosol)
   Genes: Bifidobacterium_animalis_RH__.RAST.CDS.1603

13. Maltodextrin glucosidase (maltohexaose), EC 3.2.1.1
   H2O + Maltohexaose → D-glucose + maltopentaose  (cytosol)
   Genes: Bifidobacterium_animalis_RH__.RAST.CDS.1603

14. Maltodextrin glucosidase (maltopentaose), EC 3.2.1.1
   H2O + maltopentaose → D-glucose + Maltotetraose  (cytosol)
   Genes: Bifidobacterium_animalis_RH__.RAST.CDS.1603

15. Maltodextrin glucosidase (maltotetraose), EC 3.2.1.1
   H2O + Maltotetraose → D-glucose + maltotriose  (cytosol)
   Genes: Bifidobacterium_animalis_RH__.RAST.CDS.1603

16. Maltodextrin Glucosidase (Maltotriose), EC 3.2.1.20
   H2O + maltotriose → D-glucose + Maltose  (cytosol)
   Genes: Bifidobacterium_animalis_RH__.RAST.CDS.1603

17. Alpha-Glucosidase, EC 3.2.1.20
   H2O + Maltose → 2 D-glucose  (cytosol)
   Genes: Bifidobacterium_animalis_RH__.RAST.CDS.1603 or Bifidobacterium_animalis_RH__.RAST.CDS.1589